Organism: Brenneria rubrifaciens. Proteins placed by automatic annotation (unreviewed entries).

Sub-pathway: L-glutamate and succinate from L-arginine
Step 1 of 5: arginine N-succinyltransferase (EC 2.3.1.109). Genes: astA (EH207_07605, A0A4P8QMM4)
  succinyl-CoA + L-arginine = N(2)-succinyl-L-arginine + CoA + H(+) [RHEA:15185]
Step 2 of 5: N-succinylarginine dihydrolase (EC 3.5.3.23). Genes: astB (EH207_07615, A0A4P8QY92)
  N(2)-succinyl-L-arginine + 2 H2O + 2 H(+) = N(2)-succinyl-L-ornithine + 2 NH4(+) + CO2 [RHEA:19533]
Step 4 of 5: succinylglutamate-semialdehyde dehydrogenase (EC 1.2.1.71). Genes: astD (EH207_07610, A0A4V1F9Q5)
  N-succinyl-L-glutamate 5-semialdehyde + NAD(+) + H2O = N-succinyl-L-glutamate + NADH + 2 H(+) [RHEA:10812]
Step 5 of 5: succinylglutamate desuccinylase (EC 3.5.1.96). Genes: astE (EH207_07620, A0A4P8QW20)
  N-succinyl-L-glutamate + H2O = L-glutamate + succinate [RHEA:15169]

Pathway: L-arginine degradation via AST pathway (amino-acid degradation) in Brenneria rubrifaciens.
